FMN biosynthesis in Nitrospina gracilis 3/211

Class: Cofactor biosynthesis. Proteins placed by automatic annotation (unreviewed entries).

Sub-pathway: FMN from riboflavin (ATP route)
Step 1 of 1: riboflavin kinase (EC 2.7.1.26); FAD synthase (EC 2.7.7.2). Genes: NITGR_250075 (M1YWY2)
  riboflavin + ATP = FMN + ADP + H(+) [RHEA:14357]
  FMN + ATP + H(+) = FAD + diphosphate [RHEA:17237]
